Xanthomonas citri pv. citri FB19

Carbohydrate-active enzymes of this genome, by CAZy family (locus or protein name [GenBank protein]).
Taxonomy ID: 611301
Lineage: cellular organisms; Bacteria; Pseudomonadati; Pseudomonadota; Gammaproteobacteria; Lysobacterales; Lysobacteraceae; Xanthomonas; Xanthomonas citri group; Xanthomonas citri
Glycoside Hydrolases (GH) in 111 proteins; GlycosylTransferases (GT) in 51 proteins; Polysaccharide Lyases (PL) in 5 proteins; Carbohydrate Esterases (CE) in 7 proteins; Carbohydrate-Binding Modules (CBM) in 17 proteins

GH1
  J171_03915 [AJZ32617.1]
GH2
  J171_01444 [AJZ30186.1]
  J171_03254 [AJZ31961.1]
  J171_00821 (fragment) [AJZ29586.1]
  J171_04423 [AJZ33115.1]
  J171_03489 [AJZ32193.1]
GH3
  J171_03255 [AJZ31962.1]
  J171_01942 [AJZ30676.1]
  J171_04040 [AJZ32741.1]
  J171_01587 [AJZ30328.1]
  J171_01470 [AJZ30212.1]
  J171_04406 [AJZ33098.1]
GH4
  J171_03260 [AJZ31967.1]
GH5
  J171_00458 [AJZ29226.1]
  J171_00132 [AJZ28900.1]
  J171_01945 [AJZ30679.1]
  J171_00133 [AJZ28901.1]
  J171_00134 [AJZ28902.1]
GH5+CBM2
  J171_00727 [AJZ29492.1]
GH8
  J171_03693 [AJZ32395.1]
GH9
  J171_02691 [AJZ31406.1]
GH10
  J171_04427 [AJZ33119.1]
  J171_04425 (fragment) [AJZ33117.1]
  J171_04422 [AJZ33114.1]
GH12
  J171_03686 (fragment) [AJZ32388.1]
  J171_03685 (fragment) [AJZ32387.1]
GH13
  J171_02777 [AJZ31489.1]
  J171_02770 [AJZ31482.1]
  J171_00263 [AJZ29031.1]
  J171_00915 [AJZ29678.1]
  J171_00262 [AJZ29030.1]
  J171_00543 [AJZ29310.1]
  J171_03670 [AJZ32372.1]
GH15
  J171_01305 [AJZ30050.1]
  J171_03388 [AJZ32093.1]
  J171_04252 [AJZ32944.1]
GH16
  J171_01419 [AJZ30161.1]
GH18
  J171_03252 [AJZ31959.1]
GH19
  J171_02828 [AJZ31538.1]
  J171_02784 [AJZ31496.1]
  J171_00581 [AJZ29348.1]
GH20
  J171_03253 [AJZ31960.1]
GH23
  J171_02626 [AJZ31341.1]
  J171_03738 [AJZ32440.1]
GH23+CBM50
  J171_02904 [AJZ31612.1]
  J171_01212 [AJZ29961.1]
GH24
  J171_01186 [AJZ29940.1]
GH28
  J171_02538 [AJZ31256.1]
  J171_00774 [AJZ29539.1]
GH29
  J171_03251 [AJZ31958.1]
GH29+CBMnc+CBMnc
  J171_01442 [AJZ30184.1]
GH30
  J171_01051 (fragment) [AJZ29813.1]
  J171_01304 [AJZ30049.1]
GH31
  J171_01921 [AJZ30656.1]
GH33
  J171_03267 [AJZ31974.1]
GH35
  J171_01920 [AJZ30655.1]
  J171_02712 [AJZ31427.1]
  J171_03257 [AJZ31964.1]
  J171_03263 [AJZ31970.1]
GH37
  J171_00718 [AJZ29483.1]
GH39
  J171_04226 [AJZ32918.1]
GH43
  J171_04431 [AJZ33123.1]
  J171_02704 [AJZ31419.1]
GH43+CBM91
  J171_04405 [AJZ33097.1]
  J171_00273 [AJZ29041.1]
  J171_04357 [AJZ33049.1]
  J171_01409 [AJZ30151.1]
GH51
  J171_01420 [AJZ30162.1]
GH53
  J171_00689 [AJZ29454.1]
  J171_01445 [AJZ30187.1]
GH67
  J171_04402 [AJZ33094.1]
GH73
  J171_02128 [AJZ30861.1]
GH74
  J171_01918 [AJZ30653.1]
GH77
  J171_00542 [AJZ29309.1]
GH84
  J171_04099 [AJZ32794.1]
GH89
  J171_00822 [AJZ29587.1]
GH92
  J171_04531 [AJZ33217.1]
  J171_03647 [AJZ32349.1]
  J171_01307 [AJZ30052.1]
  J171_03262 [AJZ31969.1]
GH94
  J171_04370 [AJZ33062.1]
GH95
  J171_01922 [AJZ30657.1]
GH97
  J171_02773 [AJZ31485.1]
  J171_03490 [AJZ32194.1]
GH98+CBM35
  J171_00935 [AJZ29697.1]
GH103
  J171_00041 [AJZ28809.1]
  J171_04470 [AJZ33156.1]
  J171_00775 [AJZ29540.1]
  J171_03404 [AJZ32109.1]
GH108
  J171_01750 [AJZ30489.1]
GH113
  J171_03700 [AJZ32402.1]
GH115
  J171_04369 [AJZ33061.1]
GH121
  J171_02705 [AJZ31420.1]
GH125
  J171_03261 [AJZ31968.1]
GH144
  J171_02476 [AJZ31195.1]
GH146
  J171_02701 [AJZ31416.1]
GH158
  J171_00909 [AJZ29672.1]
GH186
  J171_04457 [AJZ33149.1]
GHnc
  J171_03811 [AJZ32513.1]
  J171_02791 [AJZ31503.1]
  J171_02414 [AJZ31134.1]
  J171_00531 [AJZ29298.1]
  J171_00070 [AJZ28838.1]
  J171_01257 [AJZ30003.1]
  J171_00776 [AJZ29541.1]
GT1
  J171_02739 [AJZ31453.1]
  J171_04092 [AJZ32787.1]
GT2
  J171_03966 [AJZ32667.1]
  J171_04258 [AJZ32950.1]
  J171_03226 [AJZ31933.1]
  J171_03704 [AJZ32406.1]
  J171_03695 [AJZ32397.1]
  J171_00732 [AJZ29497.1]
  J171_01840 [AJZ30578.1]
  J171_03702 [AJZ32404.1]
  J171_01245 (fragment) [AJZ29991.1]
  J171_02741 [AJZ31455.1]
  J171_04080 [AJZ32775.1]
  J171_02278 [AJZ31001.1]
  J171_01960 [AJZ30693.1]
  J171_03887 [AJZ32589.1]
GT2+GT2
  J171_02106 [AJZ30839.1]
  J171_03776 [AJZ32478.1]
GT2+GTnc
  J171_03286 [AJZ31993.1]
GT4
  J171_00145 [AJZ28913.1]
  J171_03775 [AJZ32477.1]
  J171_03913 [AJZ32615.1]
  J171_01847 [AJZ30585.1]
  J171_03645 [AJZ32347.1]
  J171_00144 [AJZ28912.1]
  J171_01846 [AJZ30584.1]
  J171_01157 [AJZ29914.1]
  J171_02752 [AJZ31466.1]
  J171_00150 [AJZ28918.1]
GT5
  J171_00539 [AJZ29306.1]
GT19
  J171_01546 [AJZ30288.1]
GT20
  J171_03389 [AJZ32094.1]
GT25
  J171_00325 [AJZ29093.1]
GT26
  J171_02747 [AJZ31461.1]
  J171_00149 [AJZ28917.1]
GT28
  J171_00896 [AJZ29659.1]
GT30
  J171_03642 [AJZ32344.1]
GT32
  J171_02685 [AJZ31400.1]
GT41
  J171_01061 [AJZ29823.1]
GT51
  J171_03227 [AJZ31934.1]
  J171_03285 [AJZ31992.1]
  J171_01274 [AJZ30019.1]
  J171_03563 [AJZ32267.1]
GT70
  J171_02749 [AJZ31463.1]
GT94
  J171_02751 [AJZ31465.1]
GT119
  J171_00895 [AJZ29658.1]
  J171_00773 [AJZ29538.1]
GT121
  J171_03967 [AJZ32668.1]
  J171_03644 [AJZ32346.1]
GTnc
  J171_03710 [AJZ32412.1]
PL1
  J171_03164 [AJZ31872.1]
  J171_02536 (fragment) [AJZ31254.1]
  J171_03739 [AJZ32441.1]
PL3
  J171_03100 [AJZ31808.1]
PL4
  J171_03684 [AJZ32386.1]
CE4
  J171_00409 [AJZ29177.1]
CE4+GH153
  J171_01961 [AJZ30694.1]
CE9
  J171_00829 [AJZ29594.1]
CE11
  J171_00902 [AJZ29665.1]
CE12
  J171_00278 [AJZ29046.1]
CE20
  J171_01919 [AJZ30654.1]
  J171_04403 [AJZ33095.1]
CBM48+GH13
  J171_00264 [AJZ29032.1]
  J171_00545 [AJZ29312.1]
  J171_00541 [AJZ29308.1]
  J171_03435 [AJZ32140.1]
  J171_00540 [AJZ29307.1]
CBM50
  J171_04016 [AJZ32717.1]
  J171_03972 [AJZ32673.1]
  J171_01875 [AJZ30613.1]